N(7)-methylguanine-tRNA biosynthesis in Neptunicella marina

Class: tRNA modification. Proteins placed by automatic annotation (unreviewed entries).

Member: tRNA (guanine(46)-N(7))-methyltransferase (EC 2.1.1.33). Genes: trmB (H8B19_09585, A0A8J6M2D8)
  guanosine(46) in tRNA + S-adenosyl-L-methionine = N(7)-methylguanosine(46) in tRNA + S-adenosyl-L-homocysteine [RHEA:42708]
